Organism: Modestobacter italicus. Proteins placed by automatic annotation (unreviewed entries).

Member: coproporphyrinogen III oxidase (coproporphyrin-forming) (EC 1.3.3.15). Genes: hemY (MODMU_3907, I4F0Z7)
  coproporphyrinogen III + 3 O2 = coproporphyrin III + 3 H2O2 [RHEA:43436]
Member: coproporphyrin ferrochelatase (EC 4.99.1.9). Genes: hemH (MODMU_2063, I4EVT5)
  Fe-coproporphyrin III + 2 H(+) = coproporphyrin III + Fe(2+) [RHEA:49572]

Pathway: protoheme biosynthesis (porphyrin-containing compound metabolism) in Modestobacter italicus.
